phaeogem Pleurocladia lacustris: tRNA methylation (yeast)
Organism: Pleurocladia lacustris
14 reactions and 29 genes.

1. S-adenosyl-L-methionine:tRNA (cytosine34-C5)-methyltransferase (RXN-11856)
   S-adenosyl-L-methionine + a cytosine34 in tRNA precursor -> S-adenosyl-L-homocysteine + a 5 methylcytosine34 in tRNA precursor + H+  (cytosol)
   Genes: (P_lacustris_contig378_9677_1) or (P_lacustris_contig1141_1116_1 and P_lacustris_contig1141_1117_1) or (P_lacustris_contig568_12133_1) or (P_lacustris_contig568_12132_1) or (P_lacustris_contig313_8742_1) or (P_lacustris_contig1141_1116_1) or (P_lacustris_contig1141_1117_1) or (P_lacustris_contig1953_5497_1)

2. S-adenosyl-L-methionine:tRNA (cytosine-C5)-methyltransferase (RXN-11857)
   S-adenosyl-L-methionine + a cytosine40 in tRNA precursor -> S-adenosyl-L-homocysteine + a 5 methylcytosine40 in tRNA precursor + H+  (cytosol)
   Genes: (P_lacustris_contig313_8742_1) or (P_lacustris_contig1141_1116_1) or (P_lacustris_contig1141_1117_1) or (P_lacustris_contig568_12133_1) or (P_lacustris_contig1141_1116_1 and P_lacustris_contig1141_1117_1) or (P_lacustris_contig568_12132_1) or (P_lacustris_contig1953_5497_1)

3. S-adenosyl-L-methionine:tRNA (cytosine-C5)-methyltransferase (RXN-11858)
   S-adenosyl-L-methionine + a cytosine48 in tRNA -> S-adenosyl-L-homocysteine + a 5-methylcytosine48 in tRNA + H+  (cytosol)
   Genes: (P_lacustris_contig1141_1116_1 and P_lacustris_contig1141_1117_1) or (P_lacustris_contig568_12133_1) or (P_lacustris_contig568_12132_1) or (P_lacustris_contig313_8742_1) or (P_lacustris_contig1141_1116_1) or (P_lacustris_contig1141_1117_1) or (P_lacustris_contig1953_5497_1)

4. S-adenosyl-L-methionine:tRNA (cytosine-C5)-methyltransferase (RXN-11859)
   S-adenosyl-L-methionine + a cytosine49 in tRNA -> S-adenosyl-L-homocysteine + a 5-methylcytosine49 in tRNA + H+  (cytosol)
   Genes: (P_lacustris_contig1141_1116_1) or (P_lacustris_contig313_8742_1) or (P_lacustris_contig1141_1117_1) or (P_lacustris_contig1953_5497_1) or (P_lacustris_contig568_12132_1) or (P_lacustris_contig568_12133_1) or (P_lacustris_contig1141_1116_1 and P_lacustris_contig1141_1117_1)

5. S-adenosyl-L-methionine:tRNA (cytidine32/guanosine34-2'-O)-methyltransferase (RXN-11868)
   S-adenosyl-L-methionine + a guanosine34 in tRNA -> a 2'-O-methylguanosine34 in tRNA + S-adenosyl-L-homocysteine + H+  (cytosol)
   Genes: P_lacustris_contig155_3645_1

6. N(2),N(2)-dimethylguanosine tRNA methyltransferase (RXN-12374)
   S-adenosyl-L-methionine + a guanine10 in tRNA -> an N2-methylguanine10 in tRNA + S-adenosyl-L-homocysteine + H+  (cytosol)
   Genes: (P_lacustris_contig728_13898_1) or (P_lacustris_contig728_13896_1) or (P_lacustris_contig728_13896_1 and P_lacustris_contig728_13898_1) or (P_lacustris_contig423_10321_1)

7. S-adenosyl-L-methionine:tRNA (guanine26-N2)-dimethyltransferase (RXN-12375)
   S-adenosyl-L-methionine + a guanine26 in tRNA -> an N2-methylguanine26 in tRNA + S-adenosyl-L-homocysteine + H+  (cytosol)
   Genes: (P_lacustris_contig414_10208_1) or (P_lacustris_contig1536_3575_1) or (P_lacustris_contig1811_4927_1) or (P_lacustris_contig414_10207_1) or (P_lacustris_contig1536_3575_1 and P_lacustris_contig1811_4927_1)

8. S-adenosyl-L-methionine:tRNA (guanine26-N2)-dimethyltransferase (RXN-12376)
   S-adenosyl-L-methionine + an N2-methylguanine26 in tRNA -> an N2dimethylguanine26 in tRNA + H+ + S-adenosyl-L-homocysteine  (cytosol)
   Genes: (P_lacustris_contig1536_3575_1) or (P_lacustris_contig414_10208_1) or (P_lacustris_contig1811_4927_1) or (P_lacustris_contig414_10207_1) or (P_lacustris_contig1536_3575_1 and P_lacustris_contig1811_4927_1)

9. ABH8 (RXN-12461)
   S-adenosyl-L-methionine + a carboxymethyluridine34 in tRNA -> a 5-(2-methoxy-2-oxoethyl)uridine34 in tRNA + S-adenosyl-L-homocysteine  (cytosol)
   Genes: (P_lacustris_contig42_10269_1) or (P_lacustris_contig210_6145_1) or (P_lacustris_contig604_12583_1)

10. Gcd10p-Gcd14p (RXN-12466)
   S-adenosyl-L-methionine + an adenine58 in tRNA -> S-adenosyl-L-homocysteine + an N1-methyladenine58 in tRNA + H+  (cytosol)
   Genes: (P_lacustris_contig481_11095_1) or (P_lacustris_contig406_10085_1) or (P_lacustris_contig214_6297_1)

11. S-adenosyl-L-methionine:tRNAPro/His/Gly(GCC) (cytidine/adenosine4-2'-O)-methyltransferase (RXN-12477)
   S-adenosyl-L-methionine + a cytidine4 in tRNAPro -> S-adenosyl-L-homocysteine + a 2'-O-methylcytidine4 in tRNAPro + H+  (cytosol)
   Genes: (P_lacustris_contig1129_1037_1) or (P_lacustris_contig904_15517_1)

12. S-adenosyl-L-methionine:tRNAPro/His/Gly(GCC) (cytidine/adenosine4-2'-O)-methyltransferase (RXN-12478)
   S-adenosyl-L-methionine + a cytidine4 in tRNAGly -> S-adenosyl-L-homocysteine + a 2'-O-methylcytidine4 in tRNAGly (GCC) + H+  (cytosol)
   Genes: (P_lacustris_contig904_15517_1) or (P_lacustris_contig1129_1037_1)

13. S-adenosyl-L-methionine:tRNAPro/His/Gly(GCC) (cytidine/adenosine4-2'-O)-methyltransferase (RXN-12479)
   S-adenosyl-L-methionine + an adenosine4 in tRNAHis -> H+ + S-adenosyl-L-homocysteine + a 2'-O-methyladenosine4 in tRNAHis  (cytosol)
   Genes: (P_lacustris_contig904_15517_1) or (P_lacustris_contig1129_1037_1)

14. RXN-14517
   S-adenosyl-L-methionine + guanine37 in tRNAPhe -> an N1-methylguanine37 in tRNAPhe + S-adenosyl-L-homocysteine + H+  (cytosol)
   Genes: (predicted_Ecto_sp5_F_contig5860_12812_1_vs_P-lacustris_contig71) or (predicted_S_dermatodea_contig4267_11162_1_vs_P-lacustris_contig71) or (predicted_F_mitchelliae_contig101_121_1_vs_P-lacustris_contig71) or (predicted_Ecto_sp6_S_contig108_1153_1_vs_P-lacustris_contig71) or (predicted_C_okamuranus_10773_vs_P-lacustris_contig71) or (predicted_Ec_24_003210_1_vs_P-lacustris_contig71)